Chorismate biosynthesis in candidate division MSBL1 archaeon SCGC-AAA382A13

Class: Metabolic intermediate biosynthesis. Proteins placed by automatic annotation (unreviewed entries).

Sub-pathway: chorismate from D-erythrose 4-phosphate and phosphoenolpyruvate
Step 6 of 7: 3-phosphoshikimate 1-carboxyvinyltransferase (EC 2.5.1.19). Genes: AKJ50_00210 (A0A133VGX4)
  3-phosphoshikimate + phosphoenolpyruvate = 5-O-(1-carboxyvinyl)-3-phosphoshikimate + phosphate [RHEA:21256]
